Organism: Yersinia canariae. Proteins placed by automatic annotation (unreviewed entries).

Sub-pathway: L-glutamate from L-proline
Step 2 of 2: L-glutamate gamma-semialdehyde dehydrogenase (EC 1.2.1.88); proline dehydrogenase (EC 1.5.5.2). Genes: putA (F0T03_12990, A0A857EZX3)
  L-glutamate 5-semialdehyde + NAD(+) + H2O = L-glutamate + NADH + 2 H(+) [RHEA:30235]
  L-proline + a quinone = (S)-1-pyrroline-5-carboxylate + a quinol + H(+) [RHEA:23784]

Pathway: L-proline degradation into L-glutamate (amino-acid degradation) in Yersinia canariae.
